One subsystem of EMBL GEMs Gilvimarinus chinensis DSM 19667, a genome-scale metabolic model of Gilvimarinus chinensis DSM 19667: 3 reactions and 5 genes.
The model file names no subsystems; reactions are grouped by the subsystem or pathway that their identifiers have in BiGG, VMH, KEGG or MetaCyc, so a group may be only a fragment of its pathway.

1. Glycerol-3-phosphate dehydrogenase (FAD), EC 1.1.99.5
   Flavin adenine dinucleotide oxidized + Glycerol 3-phosphate => Dihydroxyacetone phosphate + Flavin adenine dinucleotide reduced  (cytosol)
   Genes: WP_020210229.1

2. Inositol 2-dehydrogenase, EC 1.1.1.18
   Myo-Inositol + Nicotinamide adenine dinucleotide => H+ + Nicotinamide adenine dinucleotide - reduced + 2-Inosose  (cytosol)
   Genes: WP_020208444.1 or WP_020209145.1 or WP_020209775.1

3. 3-oxoacid CoA-transferase (Succinyl-CoA: acetoacetate), EC 2.8.3.5
   Acetoacetate + Succinyl-CoA => Acetoacetyl-CoA + Succinate  (cytosol)
   Genes: WP_020209926.1

Subsystem: Central Metabolism